A KEGG organism pathway
Organism: Citrobacter sedlakii (Prokaryotes > Bacteria > Enterobacteria > Citrobacter)
Derived from the reference map by orthology, which does not show that the pathway is active here.

Reaction sequence 1
Step 1: 6-Sulfo-beta-D-quinovose <=> 6-Deoxy-6-sulfo-D-fructose (R10765, EC 5.3.1.31). Catalysed by sulfoquinovose isomerase: yihS (JY391_21710).
Step 2: 6-Deoxy-6-sulfo-D-fructose => 6-Deoxy-6-sulfo-D-fructose 1-phosphate. ATP + 6-Deoxy-6-sulfo-D-fructose <=> ADP + 6-Deoxy-6-sulfo-D-fructose 1-phosphate (R10970, EC 2.7.1.184). Catalysed by sulfofructose kinase: JY391_21695.
Step 3: 6-Deoxy-6-sulfo-D-fructose 1-phosphate => (2S)-3-Sulfolactaldehyde. 6-Deoxy-6-sulfo-D-fructose 1-phosphate <=> Glycerone phosphate + (2S)-3-Sulfolactaldehyde (R10760, EC 4.1.2.57). Catalysed by sulfofructosephosphate aldolase: yihT (JY391_21705).
Step 4: (2S)-3-Sulfolactaldehyde => (2S)-2,3-Dihydroxypropane-1-sulfonate. (2S)-2,3-Dihydroxypropane-1-sulfonate + NAD+ <=> (2S)-3-Sulfolactaldehyde + NADH + H+ (R10719, EC 1.1.1.373). Catalysed by 4-hydroxybutyrate dehydrogenase / sulfolactaldehyde 3-reductase: yihU (JY391_21700).

Further reactions
  (2R)-3-Sulfolactate <=> 3-Sulfopyruvate. (2R)-3-Sulfolactate + NAD+ <=> 3-Sulfopyruvate + NADH + H+ (R07136, EC 1.1.1.37). Catalysed by malate dehydrogenase: mdh (JY391_02630).

Other genes on the map
  JY391_21715: alpha-glucosidase [K15922; EC 3.2.1.199]

The pathway described above: Sulfoquinovose metabolism - Citrobacter sedlakii
KEGG pathway csed00566

Modules complete in this genome
  Sulfoquinovose degradation, sulfoglycolytic Embden-Meyerhof pathway, beta-sulfoquinovose => (S)-DHPS (M01049)
